Organism: Arabis alpina
Source: PlantRegMap
Method: promoter scan with the factor's binding motif, no further support

Genes with the motif in their promoter (222):
AALP_AA5G256300 AALP_AA3G112300 AALP_AA7G184400 AALP_AA1G115900 AALP_AA7G245100 AALP_AA7G189600 AALP_AA1G064200 AALP_AA6G005500 AALP_AA6G068600 AALP_AA7G044400 AALP_AA5G224100 AALP_AA4G045700 AALP_AA3G264200 AALP_AA5G172400 AALP_AAs47561U000400 AALP_AA3G037200 AALP_AA5G141700 AALP_AA4G207700 AALP_AA8G197600 AALP_AA5G266900 AALP_AA3G256500 AALP_AA3G236300 AALP_AA7G044000 AALP_AAs44007U000100 AALP_AA1G076500
AALP_AA6G244100 AALP_AA7G027400 AALP_AA7G166500 AALP_AA8G314300 AALP_AA6G161500 AALP_AA2G175300 AALP_AA7G070600 AALP_AA8G081200 AALP_AA8G372200 AALP_AA1G045400 AALP_AA8G324100 AALP_AA2G084500 AALP_AA2G145500 AALP_AA2G057900 AALP_AA3G245200 AALP_AAs64483U000200 AALP_AA8G127700 AALP_AA1G288000 AALP_AA6G348400 AALP_AA8G095200 AALP_AA2G210700 AALP_AA3G210800 AALP_AA5G056000 AALP_AA3G023100 AALP_AA5G099300
AALP_AA1G344300 AALP_AA8G086500 AALP_AA1G336300 AALP_AA2G110500 AALP_AA3G314700 AALP_AA4G204700 AALP_AA3G295500 AALP_AA4G027700 AALP_AA2G114400 AALP_AA3G025600 AALP_AA2G165200 AALP_AA1G191100 AALP_AA5G251800 AALP_AA8G051500 AALP_AA6G236800 AALP_AA5G160900 AALP_AA2G183700 AALP_AA8G086600 AALP_AA8G426600 AALP_AA8G433300 AALP_AA5G196100 AALP_AA2G103200 AALP_AA8G439400 AALP_AA8G082100 AALP_AA5G251000
AALP_AA8G171200 AALP_AA2G160400 AALP_AA5G055900 AALP_AA6G249700 AALP_AA5G134200 AALP_AAs48628U000100 AALP_AAs74768U000100 AALP_AA8G122100 AALP_AA5G225100 AALP_AA5G251900 AALP_AAs57597U000100 AALP_AA8G124300 AALP_AA8G178200 AALP_AA7G233300 AALP_AA4G254600 AALP_AA5G141200 AALP_AAs72841U000300 AALP_AA2G234200 AALP_AA2G095500 AALP_AA8G405800 AALP_AA5G195600 AALP_AA4G096100 AALP_AA3G217600 AALP_AA6G017100 AALP_AAs44589U000100
AALP_AA4G240600 AALP_AA5G082400 AALP_AA4G134500 AALP_AAs56228U000100 AALP_AA1G174000 AALP_AA4G106700 AALP_AA1G238600 AALP_AA4G215900 AALP_AA6G112700 AALP_AA6G214700 AALP_AA5G055400 AALP_AA2G151400 AALP_AA6G281700 AALP_AAs59333U000200 AALP_AAs65441U000100 AALP_AA2G232300 AALP_AA5G171800 AALP_AA6G100200 AALP_AA1G318600 AALP_AA8G472000 AALP_AA8G234700 AALP_AA6G054700 AALP_AA8G029200 AALP_AA3G140700 AALP_AA3G228000
AALP_AAs48720U000100 AALP_AAs59055U000200 AALP_AAs65882U000100 AALP_AA4G042900 AALP_AA6G203300 AALP_AA6G071200 AALP_AA6G157200 AALP_AA1G263000 AALP_AA8G251500 AALP_AA4G090900 AALP_AA8G042800 AALP_AA7G182000 AALP_AA8G412900 AALP_AA6G129700 AALP_AA8G248700 AALP_AA7G052400 AALP_AA3G011900 AALP_AAs48615U000300 AALP_AA3G368400 AALP_AA8G434900 AALP_AA8G309400 AALP_AA8G480200 AALP_AA4G217100 AALP_AA3G261400 AALP_AA1G257000
AALP_AA2G073100 AALP_AA1G331700 AALP_AA6G138900 AALP_AA1G057200 AALP_AA8G143100 AALP_AA1G059800 AALP_AA1G283300 AALP_AAs46780U000300 AALP_AA4G006600 AALP_AA2G219300 AALP_AA6G116800 AALP_AA5G280900 AALP_AA6G271700 AALP_AA3G131000 AALP_AA3G107100 AALP_AA4G209300 AALP_AAs39376U000100 AALP_AA3G351600 AALP_AA1G095100 AALP_AA5G152200 AALP_AA7G071000 AALP_AA3G085900 AALP_AA7G249200 AALP_AA6G210900 AALP_AA2G046900
AALP_AAs53838U000100 AALP_AA5G194200 AALP_AA8G151400 AALP_AA2G231900 AALP_AA7G117200 AALP_AA4G188000 AALP_AA7G159400 AALP_AA4G209200 AALP_AA4G239700 AALP_AA6G150600 AALP_AA6G142200 AALP_AAs69373U000100 AALP_AA1G281500 AALP_AA2G226900 AALP_AA7G176000 AALP_AA2G225500 AALP_AA4G233400 AALP_AA7G128800 AALP_AA4G167000 AALP_AA1G163000 AALP_AA3G042400 AALP_AA8G238600 AALP_AA1G341500 AALP_AA8G394000 AALP_AAs42393U000200
AALP_AA7G078000 AALP_AA5G258600 AALP_AA1G315200 AALP_AAs57819U000200 AALP_AA8G022400 AALP_AA8G178300 AALP_AA8G415300 AALP_AA1G073000 AALP_AA8G029100 AALP_AA1G031500 AALP_AA8G082600 AALP_AA6G347400 AALP_AA5G124400 AALP_AAs72190U000100 AALP_AA7G193600 AALP_AAs75041U000100 AALP_AA8G160600 AALP_AA5G060600 AALP_AA6G118800 AALP_AA2G219400 AALP_AA7G102100 AALP_AA8G217000

Regulon: AALP_AA6G291600 targets
